Citrate cycle (TCA cycle) - Mycolicibacterium austroafricanum
KEGG pathway maus00020
Organism: Mycolicibacterium austroafricanum (Prokaryotes > Bacteria > Actinomycetota > Mycolicibacterium)
Genes are placed on KEGG's reference pathway by orthology. The organism may not use every step.
Class: Metabolism > Carbohydrate metabolism

The citrate cycle (TCA cycle, Krebs cycle) is an important aerobic pathway for the final steps of the oxidation of carbohydrates and fatty acids. The cycle starts with acetyl-CoA, the activated form of acetate, derived from glycolysis and pyruvate oxidation for carbohydrates and from beta oxidation of fatty acids. The two-carbon acetyl group in acetyl-CoA is transferred to the four-carbon compound of oxaloacetate to form the six-carbon compound of citrate. In a series of reactions two carbons in citrate are oxidized to CO2 and the reaction pathway supplies NADH for use in the oxidative phosphorylation and other metabolic processes. The pathway also supplies important precursor metabolites including 2-oxoglutarate. At the end of the cycle the remaining four-carbon part is transformed back to oxaloacetate. According to the genome sequence data, many organisms seem to lack genes for the full cycle, but contain genes for specific segments.

Citrate cycle (TCA cycle, Krebs cycle) (module M00009, complete in this genome):
1) Acetyl-CoA + Oxaloacetate <=> Citrate. Citrate + CoA <=> Acetyl-CoA + H2O + Oxaloacetate (R00351, EC 2.3.3.1). Catalysed by citrate synthase: JN090_24905, JN090_24920.
2) Citrate <=> Isocitrate. Citrate <=> cis-Aconitate + H2O (R01325, EC 4.2.1.3). Catalysed by aconitate hydratase A / 2-methylisocitrate dehydratase: acnA (JN090_12845). Then: Isocitrate <=> cis-Aconitate + H2O (R01900, EC 4.2.1.3). Catalysed by aconitate hydratase A / 2-methylisocitrate dehydratase: acnA. Alternatively: Citrate <=> Isocitrate (R01324, EC 4.2.1.3). Catalysed by aconitate hydratase A / 2-methylisocitrate dehydratase: acnA.
3) Isocitrate => 2-Oxoglutarate. Isocitrate + NADP+ <=> Oxalosuccinate + NADPH + H+ (R01899, EC 1.1.1.42). Catalysed by isocitrate dehydrogenase: JN090_15345. Then: Oxalosuccinate <=> 2-Oxoglutarate + CO2 (R00268, EC 1.1.1.42). Catalysed by isocitrate dehydrogenase: JN090_15345. Alternatively: Isocitrate + NADP+ <=> 2-Oxoglutarate + CO2 + NADPH + H+ (R00267, EC 1.1.1.42). Catalysed by isocitrate dehydrogenase: JN090_15345.
4) 2-Oxoglutarate + Enzyme N6-(lipoyl)lysine => [Dihydrolipoyllysine-residue succinyltransferase] S-succinyldihydrolipoyllysine. 2-Oxoglutarate + Thiamin diphosphate <=> 3-Carboxy-1-hydroxypropyl-ThPP + CO2 (R00621, EC 1.2.4.2). Catalysed by multifunctional 2-oxoglutarate metabolism enzyme: JN090_21695. Then: 3-Carboxy-1-hydroxypropyl-ThPP + Enzyme N6-(lipoyl)lysine <=> [Dihydrolipoyllysine-residue succinyltransferase] S-succinyldihydrolipoyllysine + Thiamin diphosphate (R03316, EC 1.2.4.2). Catalysed by multifunctional 2-oxoglutarate metabolism enzyme: JN090_21695. Alternatively: 2-Oxoglutarate + Enzyme N6-(lipoyl)lysine <=> [Dihydrolipoyllysine-residue succinyltransferase] S-succinyldihydrolipoyllysine + CO2 (R01700, EC 1.2.4.2). Catalysed by multifunctional 2-oxoglutarate metabolism enzyme: JN090_21695.
5) [Dihydrolipoyllysine-residue succinyltransferase] S-succinyldihydrolipoyllysine <=> Succinyl-CoA + Enzyme N6-(dihydrolipoyl)lysine. Succinyl-CoA + Enzyme N6-(dihydrolipoyl)lysine <=> CoA + [Dihydrolipoyllysine-residue succinyltransferase] S-succinyldihydrolipoyllysine (R02570, EC 2.3.1.61). Catalysed by multifunctional 2-oxoglutarate metabolism enzyme: JN090_21695.
6) Enzyme N6-(dihydrolipoyl)lysine <=> Enzyme N6-(lipoyl)lysine. Enzyme N6-(dihydrolipoyl)lysine + NAD+ <=> Enzyme N6-(lipoyl)lysine + NADH + H+ (R07618, EC 1.8.1.4). Catalysed by dihydrolipoyl dehydrogenase: lpdA (JN090_02815).
  Alternative to steps 4-5: 2-Oxoglutarate <=> Succinyl-CoA. 2 Reduced ferredoxin + Succinyl-CoA + CO2 + 2 H+ <=> 2 Oxidized ferredoxin + 2-Oxoglutarate + CoA (R01197, EC 1.2.7.11, 1.2.7.3). Catalysed by 2-oxoglutarate/2-oxoacid ferredoxin oxidoreductase subunit alpha: JN090_16675; 2-oxoglutarate/2-oxoacid ferredoxin oxidoreductase subunit beta: JN090_16680.
7) Succinyl-CoA <=> Succinate. ATP + Succinate + CoA <=> ADP + Orthophosphate + Succinyl-CoA (R00405, EC 6.2.1.5). Catalysed by succinyl-CoA synthetase alpha subunit: sucD (JN090_24115); succinyl-CoA synthetase beta subunit: sucC (JN090_24120).
8) Succinate <=> Fumarate. Quinone + Succinate <=> Hydroquinone + Fumarate (R02164, EC 1.3.5.1). Catalysed by succinate dehydrogenase flavoprotein subunit: JN090_06850, JN090_18515; succinate dehydrogenase iron-sulfur subunit: JN090_06845, JN090_18520; succinate dehydrogenase cytochrome b subunit: sdhC (JN090_06860); succinate dehydrogenase membrane anchor subunit: JN090_06855.
9) Fumarate <=> (S)-Malate. (S)-Malate <=> Fumarate + H2O (R01082, EC 4.2.1.2). Catalysed by fumarate hydratase, class II: JN090_22585.
10) (S)-Malate => Oxaloacetate. (S)-Malate + NAD+ <=> Oxaloacetate + NADH + H+ (R00342, EC 1.1.1.37). Catalysed by malate dehydrogenase: JN090_14615. Alternatively: (S)-Malate + Quinone <=> Oxaloacetate + Hydroquinone (R00361, EC 1.1.5.4). Catalysed by malate dehydrogenase (quinone): mqo (JN090_10615).

Pyruvate oxidation, pyruvate => acetyl-CoA (module M00307, complete in this genome):
1) Pyruvate + Thiamin diphosphate => 2-(alpha-Hydroxyethyl)thiamine diphosphate. Pyruvate + Thiamin diphosphate <=> 2-(alpha-Hydroxyethyl)thiamine diphosphate + CO2 (R00014, EC 1.2.4.1). Catalysed by pyruvate dehydrogenase E1 component subunit alpha: pdhA (JN090_05785); pyruvate dehydrogenase E1 component: aceE (JN090_19060).
2) 2-(alpha-Hydroxyethyl)thiamine diphosphate + Enzyme N6-(lipoyl)lysine <=> [Dihydrolipoyllysine-residue acetyltransferase] S-acetyldihydrolipoyllysine + Thiamin diphosphate (R03270, EC 1.2.4.1). Catalysed by pyruvate dehydrogenase E1 component subunit alpha: pdhA; pyruvate dehydrogenase E1 component: aceE.
3) [Dihydrolipoyllysine-residue acetyltransferase] S-acetyldihydrolipoyllysine <=> Acetyl-CoA + Enzyme N6-(dihydrolipoyl)lysine. Acetyl-CoA + Enzyme N6-(dihydrolipoyl)lysine <=> CoA + [Dihydrolipoyllysine-residue acetyltransferase] S-acetyldihydrolipoyllysine (R02569, EC 2.3.1.12). Catalysed by pyruvate dehydrogenase E2 component (dihydrolipoyllysine-residue acetyltransferase): JN090_05795, sucB (JN090_17860).
  Alternative to steps 1-3: Pyruvate => Acetyl-CoA. Pyruvate + CoA + NAD+ <=> Acetyl-CoA + CO2 + NADH + H+ (R00209, EC 1.2.1.104). Catalysed by pyruvate dehydrogenase E1 component subunit alpha: pdhA; pyruvate dehydrogenase E1 component: aceE; dihydrolipoyl dehydrogenase: lpdA; pyruvate dehydrogenase E2 component (dihydrolipoyllysine-residue acetyltransferase): JN090_05795, sucB. Alternatively: 2 Reduced ferredoxin + Acetyl-CoA + CO2 + 2 H+ <=> 2 Oxidized ferredoxin + Pyruvate + CoA (R01196, EC 1.2.7.1, 1.2.7.11). Catalysed by 2-oxoglutarate/2-oxoacid ferredoxin oxidoreductase subunit alpha: JN090_16675; 2-oxoglutarate/2-oxoacid ferredoxin oxidoreductase subunit beta: JN090_16680; pyruvate-ferredoxin/flavodoxin oxidoreductase: nifJ (JN090_20020). Alternatively: Pyruvate + CoA + Oxidized flavodoxin <=> Acetyl-CoA + CO2 + Reduced flavodoxin (R10866, EC 1.2.8.1). Catalysed by pyruvate-ferredoxin/flavodoxin oxidoreductase: nifJ.
4) Enzyme N6-(dihydrolipoyl)lysine <=> Enzyme N6-(lipoyl)lysine. Reaction R07618 (lpdA), as in step 6 of module M00009.

Further reactions:
  Oxaloacetate => Phosphoenolpyruvate. GTP + Oxaloacetate <=> GDP + Phosphoenolpyruvate + CO2 (R00431, EC 4.1.1.32). Catalysed by phosphoenolpyruvate carboxykinase (GTP): JN090_18935.
  Oxaloacetate => Phosphoenolpyruvate. ITP + Oxaloacetate <=> IDP + Phosphoenolpyruvate + CO2 (R00726, EC 4.1.1.32). Catalysed by phosphoenolpyruvate carboxykinase (GTP): JN090_18935.
  Pyruvate => Oxaloacetate. ATP + Pyruvate + HCO3- <=> ADP + Orthophosphate + Oxaloacetate (R00344, EC 6.4.1.1). Catalysed by pyruvate carboxylase: JN090_09770.

Compounds on the reference map, across all species:
Pyruvate; Acetyl-CoA; 2-Oxoglutarate; Oxaloacetate; Succinate; Thiamin diphosphate; Phosphoenolpyruvate; Succinyl-CoA; Fumarate; (S)-Malate; Citrate; Isocitrate; cis-Aconitate; 2-(alpha-Hydroxyethyl)thiamine diphosphate; Oxalosuccinate; 3-Carboxy-1-hydroxypropyl-ThPP; Enzyme N6-(lipoyl)lysine; Enzyme N6-(dihydrolipoyl)lysine; [Dihydrolipoyllysine-residue succinyltransferase] S-succinyldihydrolipoyllysine; [Dihydrolipoyllysine-residue acetyltransferase] S-acetyldihydrolipoyllysine

Modules complete in this genome:
  Citrate cycle, first carbon oxidation, oxaloacetate => 2-oxoglutarate (M00010)
  Citrate cycle, second carbon oxidation, 2-oxoglutarate => oxaloacetate (M00011)
  Gluconeogenesis, oxaloacetate => fructose-6P (M00003)
  Citrate cycle (TCA cycle, Krebs cycle) (M00009)
  Pyruvate oxidation, pyruvate => acetyl-CoA (M00307)

Related pathways:
  Glycolysis / Gluconeogenesis; Ascorbate and aldarate metabolism; Fatty acid biosynthesis; Fatty acid degradation; Oxidative phosphorylation; Arginine biosynthesis; Alanine, aspartate and glutamate metabolism; Valine, leucine and isoleucine degradation; Tyrosine metabolism; D-Amino acid metabolism; Glyoxylate and dicarboxylate metabolism
